A KEGG organism pathway
Organism: Pannonibacter phragmitetus (Prokaryotes > Bacteria > Alphaproteobacteria > Pannonibacter)
Projected from a reference pathway through KEGG orthologs, so not all of it need apply to this organism.

[Genes]
  APZ00_04080: flagellar hook-basal body protein FliE [K02408]
  fliE (APZ00_15095): flagellar hook-basal body protein FliE [K02408]
  APZ00_04035: flagellar M-ring protein FliF [K02409]
  APZ00_13230: flagellar M-ring protein FliF [K02409]
  APZ00_03925: flagellar motor switch protein FliG [K02410]
  APZ00_13235: flagellar motor switch protein FliG [K02410]
  APZ00_13240: flagellar assembly protein FliH [K02411]
  fliI (APZ00_03885): flagellar protein export ATPase FliI [K02412; EC 7.4.2.8]
  fliI (APZ00_09720): flagellar protein export ATPase FliI [K02412; EC 7.4.2.8]
  APZ00_09725: flagellar export protein FliJ [K02413]
  APZ00_13215: hypothetical protein [K02414]
  APZ00_04050: flagellar protein [K02415]
  fliL (APZ00_15045): flagellar basal body-associated protein FliL [K02415]
  APZ00_03910: flagellar motor switch protein FliM [K02416]
  fliM (APZ00_15050): flagellar motor switch protein FliM [K02416]
  APZ00_03920: flagellar motor switch protein FliN [K02417]
  APZ00_13245: flagellar motor switch protein FliN [K02417]
  APZ00_21200: flagellar motor switch protein FliN [K02417]
  APZ00_15075: hypothetical protein [K02418]
  APZ00_04045: flagellar biosynthetic protein flip [K02419]
  APZ00_15070: flagellar biosynthesis protein flip [K02419]
  fliQ (APZ00_03975): flagellar biosynthetic protein FliQ [K02420]
  APZ00_15100: flagellar biosynthetic protein FliQ [K02420]
  APZ00_03965: flagellar biosynthetic protein FliR [K02421]
  APZ00_15105: flagellar biosynthetic protein FliR [K02421]
  flhA (APZ00_03970): flagellar biosynthesis protein FlhA [K02400]
  flhA (APZ00_13255): flagellar biosynthesis protein FlhA [K02400]
  flhB (APZ00_03930): flagellar biosynthetic protein FlhB [K02401]
  APZ00_15110: flagellar biosynthetic protein FlhB [K02401]
  APZ00_04070: flagellar biosynthesis protein FlgA [K02386]
  APZ00_15030: flagellar biosynthesis protein FlgA [K02386]
  flgB (APZ00_04090): flagellar biosynthesis protein FlgB [K02387]
  APZ00_15085: flagellar biosynthesis protein FlgB [K02387]
  flgC (APZ00_04085): flagellar basal-body rod protein FlgC [K02388]
  APZ00_15090: flagellar basal-body rod protein FlgC [K02388]
  flgD (APZ00_03980): flagellar basal body rod modification protein [K02389]
  APZ00_05210: flagellar biosynthesis protein FlgD [K02389]
  APZ00_13220: flagellar hook capping protein [K02389]
  APZ00_04005: flagellar biosynthesis protein FlgE [K02390]
  APZ00_05215: flagellar biosynthesis protein FlgE [K02390]
  APZ00_14950: flagellar assembly protein FlaE [K02390]
  flgF (APZ00_03895): flagellar biosynthesis protein FlgF [K02391]
  APZ00_15040: flagellar basal body rod protein [K02391]
  APZ00_04075: flagellar basal-body rod protein FlgG [K02392]
  flgG (APZ00_15035): flagellar basal-body rod protein FlgG [K02392]
  APZ00_04055: flagellar biosynthesis protein FlgH [K02393]
  APZ00_15025: flagellar biosynthesis protein FlgH [K02393]
  APZ00_04065: flagellar biosynthesis protein FlgI [K02394]
  flgI (APZ00_15010): flagellar biosynthesis protein FlgA [K02394]
  APZ00_03955: hypothetical protein [K02395]
  APZ00_15005: chemotaxis protein [K02395]
  APZ00_04000: flagellar biosynthesis protein FlgK [K02396]
  APZ00_05230: hypothetical protein [K02396]
  APZ00_14955: flagellar biosynthesis protein FlgK [K02396]
  APZ00_03995: flagellar hook protein FliD [K02397]
  APZ00_05235: hypothetical protein [K02397]
  APZ00_14960: flagellar protein [K02397]
  APZ00_04040: flagellin [K02406]
  APZ00_14975: ABC transporter substrate-binding protein [K02406]
  APZ00_14980: ABC transporter substrate-binding protein [K02406]
  APZ00_14985: ABC transporter substrate-binding protein [K02406]
  APZ00_14990: flagellin [K02406]
  APZ00_05195: flagellar hook protein [K02407]
  APZ00_05200: hypothetical protein [K02422]
  APZ00_09165: flagellar motor protein PomA [K02556]
  APZ00_04025: hypothetical protein [K02557]
  APZ00_09160: hypothetical protein [K02557]
  APZ00_04020: chemotaxis protein [K10564]
  APZ00_04015: hypothetical protein [K10565]
  APZ00_13890: RNA polymerase subunit sigma [K03086]
  APZ00_04285: RNA polymerase sigma-54 factor [K03092]
  APZ00_13250: AAA family ATPase [K10943]

The pathway described above: Flagellar assembly - Pannonibacter phragmitetus
KEGG pathway pphr02040
Class: Cellular Processes > Cell motility
